# Coenzyme metabolism > prenylquinone biosynthesis > 4-hydroxybenzoate biosynthesis > p-coumarate:CoA ligase (4CL)

Organism: Cenchrus purpureus
Source: MapMan bin assignment (PLAZA 5.0)

Genes assigned to this bin (10):
GWHGAORA001987, GWHGAORA001993, GWHGAORA012501, GWHGAORA015552, GWHGAORA029241, GWHGAORA029247, GWHGAORA036209, GWHGAORA057222, GWHGAORA058528, GWHGAORA060341

Identifier: 7.8.1.1
Parent bin: Coenzyme metabolism > prenylquinone biosynthesis > 4-hydroxybenzoate biosynthesis
